# Protein biosynthesis > aminoacyl-tRNA synthetase activities > isoleucine-tRNA ligase

Organism: Phyllostachys edulis
Source: MapMan bin assignment (PLAZA 5.0)

Genes assigned to this bin (5):
PH02Gene13873, PH02Gene30510, PH02Gene33573, PH02Gene36007, PH02Gene49971

Identifier: 17.2.11
Parent bin: Protein biosynthesis > aminoacyl-tRNA synthetase activities
